Nucleotide Salvage Pathway in Corynebacterium uterequi DSM 45634
Subsystem of EMBL GEMs Corynebacterium uterequi DSM 45634, a genome-scale metabolic model of Corynebacterium uterequi DSM 45634. It holds 68 reactions and 34 genes.
The model file names no subsystems; reactions are grouped by the subsystem or pathway that their identifiers have in BiGG, VMH, KEGG or MetaCyc, so a group may be only a fragment of its pathway.

1. Adenylate kinase (ADK1), EC 2.7.4.3
   AMP + ATP <=> 2 ADP  (cytosol)
   Genes: WP_047258993.1

2. Adentylate kinase (GTP) (ADK3), EC 2.7.4.4
   AMP + GTP <=> ADP + GDP  (cytosol)
   Genes: WP_047258993.1

3. AMP nucleosidase (AMPN), EC 3.2.2.4
   AMP + H2O => Adenine + Alpha-D-Ribose 5-phosphate  (cytosol)
   Genes: WP_047258744.1

4. Adenine phosphoribosyltransferase (ADPT), EC 2.4.2.8
   Adenine + 5-Phospho-alpha-D-ribose 1-diphosphate => AMP + Diphosphate  (cytosol)
   Genes: WP_047259683.1

5. Purine-nucleoside phosphorylase (Adenosine) (PUNP1), EC 2.4.2.1
   Adenosine + Phosphate <=> Adenine + Alpha-D-Ribose 1-phosphate  (cytosol)
   Genes: WP_047259800.1

6. Purine-nucleoside phosphorylase (Deoxyadenosine) (PUNP2), EC 2.4.2.1
   Deoxyadenosine + Phosphate <=> 2-Deoxy-D-ribose 1-phosphate + Adenine  (cytosol)
   Genes: WP_047259800.1

7. Deoxyuridine phosphorylase (DURIPP), EC 2.4.2.4
   Deoxyuridine + Phosphate <=> 2-Deoxy-D-ribose 1-phosphate + Uracil  (cytosol)
   Genes: WP_047259800.1

8. Purine-nucleoside phosphorylase (Deoxyguanosine) (PUNP4), EC 2.4.2.4
   Deoxyguanosine + Phosphate <=> 2-Deoxy-D-ribose 1-phosphate + Guanine  (cytosol)

9. Thymidine phosphorylase (TMDPP), EC 2.4.2.4
   Phosphate + Thymidine <=> 2-Deoxy-D-ribose 1-phosphate + Thymine  (cytosol)
   Genes: WP_047259807.1

10. Guanine phosphoribosyltransferase (GUAPRT), EC 2.4.2.8
   Guanine + 5-Phospho-alpha-D-ribose 1-diphosphate => GMP + Diphosphate  (cytosol)

11. Guanylate kinase (GMP:ATP) (GK1), EC 2.7.4.8
   ATP + GMP <=> ADP + GDP  (cytosol)
   Genes: WP_047259644.1

12. Uracil phosphoribosyltransferase (UPPRT), EC 2.4.2.9
   5-Phospho-alpha-D-ribose 1-diphosphate + Uracil => Diphosphate + UMP  (cytosol)
   Genes: WP_047259068.1 or WP_047259651.1

13. UMP kinase (UMPK), EC 2.7.4.4
   ATP + UMP <=> ADP + UDP  (cytosol)
   Genes: WP_047259524.1 or WP_047259782.1

14. Purine-nucleoside phosphorylase (Inosine) (PUNP5), EC 2.4.2.15
   Inosine + Phosphate <=> Hypoxanthine + Alpha-D-Ribose 1-phosphate  (cytosol)

15. Hypoxanthine phosphoribosyltransferase (Hypoxanthine) (HXPRT), EC 2.4.2.8
   Hypoxanthine + 5-Phospho-alpha-D-ribose 1-diphosphate => IMP + Diphosphate  (cytosol)
   Genes: WP_047260200.1

16. Purine-nucleoside phosphorylase (Xanthosine) (PUNP7), EC 2.4.2.1
   Phosphate + Xanthosine <=> Alpha-D-Ribose 1-phosphate + Xanthine  (cytosol)

17. Ap4A synthetase (AP4AS), EC 2.7.7
   2 ATP + H+ => P1,P4-Bis(5'-adenosyl) tetraphosphate + Diphosphate  (cytosol)
   Genes: WP_047260189.1

18. Ap4A hydrolase (AP4AH), EC 3.6.1.41
   P1,P4-Bis(5'-adenosyl) tetraphosphate + H2O => 2 ADP + 2 H+  (cytosol)
   Genes: WP_047260643.1

19. ATP amine hydrolysis (spontaneous) (ATPHs), EC 3.5.4.18
   ATP + H+ + H2O => ITP + Ammonium  (cytosol)
   Genes: none (spontaneous)

20. Adentylate kinase (ITP) (ADK4)
   AMP + ITP <=> ADP + IDP  (cytosol)
   Genes: WP_047258993.1

21. Nucleoside-triphosphatase (ITP) (NTP10), EC 3.6.1.5
   H2O + ITP => H+ + IDP + Phosphate  (cytosol)
   Genes: WP_047259111.1

22. Nucleoside triphosphate pyrophosphorylase (itp) (NTPP9), EC 3.6.1.8
   H2O + ITP => H+ + IMP + Diphosphate  (cytosol)
   Genes: WP_047260088.1

23. Cytosine deaminase (CSND), EC 3.5.4.1
   Cytosine + H+ + H2O => Ammonium + Uracil  (cytosol)
   Genes: WP_047260469.1

24. Cytidine deaminase (CYTD), EC 3.5.4.5
   Cytidine + H+ + H2O => Ammonium + Uridine  (cytosol)
   Genes: WP_047259808.1

25. ATP:cytidine 5'-phosphotransferase (CYTDK1), EC 2.7.1.48
   ATP + Cytidine => ADP + CMP + H+  (cytosol)

26. Cytidylate kinase (CMP) (CYTK1), EC 2.7.4.25
   ATP + CMP <=> ADP + CDP  (cytosol)
   Genes: WP_047259524.1

27. Nucleoside-diphosphate kinase (ATP:CDP) (NDPK3), EC 2.7.4.6
   ATP + CDP <=> ADP + CTP  (cytosol)
   Genes: WP_047260008.1

28. Nucleoside-triphosphatase (CTP) (NTP5), EC 3.6.1.5
   CTP + H2O => CDP + H+ + Phosphate  (cytosol)
   Genes: WP_047259111.1

29. Ribonucleoside-diphosphate reductase (CDP) (RNDR3), EC 1.17.4.1
   CDP + Reduced thioredoxin => DCDP + H2O + Oxidized thioredoxin  (cytosol)
   Genes: WP_047260390.1 or (WP_047260097.1 and WP_082121337.1) or (WP_082121282.1 and WP_082121337.1)

30. Cytidylate kinase (dCMP) (CYTK2), EC 2.7.4.25
   ATP + DCMP <=> ADP + DCDP  (cytosol)
   Genes: WP_047259524.1

31. Nucleoside-diphosphate kinase (ATP:dCDP) (NDPK7), EC 2.7.4.6
   ATP + DCDP <=> ADP + DCTP  (cytosol)
   Genes: WP_047260008.1

32. DCTP deaminase (DCTPD), EC 3.5.4.13
   DCTP + H+ + H2O => DUTP + Ammonium  (cytosol)
   Genes: WP_047260293.1

33. DUTP diphosphatase (DUTPDP), EC 3.6.1.23
   DUTP + H2O => DUMP + H+ + Diphosphate  (cytosol)
   Genes: WP_047259276.1 or WP_047259709.1

34. Thymidylate synthase (TMDS), EC 2.1.1.45
   DUMP + 5,10-Methylenetetrahydrofolate => 7,8-Dihydrofolate + DTMP  (cytosol)
   Genes: WP_047259210.1 or WP_047259753.1

35. DTMP kinase (DTMPK), EC 2.7.4.9
   ATP + DTMP <=> ADP + DTDP  (cytosol)
   Genes: WP_047259102.1

36. Nucleoside-diphosphate kinase (ATP:dTDP) (NDPK4), EC 2.7.4.6
   ATP + DTDP <=> ADP + DTTP  (cytosol)
   Genes: WP_047260008.1

37. Nucleoside triphosphate pyrophosphorylase (dttp) (NTPP7), EC 3.6.1.19
   DTTP + H2O => DTMP + H+ + Diphosphate  (cytosol)
   Genes: WP_047259276.1

38. Nucleoside-diphosphate kinase (ATP:dUDP) (NDPK6), EC 2.7.4.6
   ATP + DUDP <=> ADP + DUTP  (cytosol)
   Genes: WP_047260008.1

39. Nucleoside triphosphate pyrophosphorylase (dctp) (NTPP3), EC 3.6.1.65
   DCTP + H2O => DCMP + H+ + Diphosphate  (cytosol)
   Genes: WP_047259276.1

40. Nucleoside triphosphate pyrophosphorylase (ctp) (NTPP4), EC 3.6.1.8
   CTP + H2O => CMP + H+ + Diphosphate  (cytosol)
   Genes: WP_047259276.1

41. Ribonucleoside triphosphate reductase  CTP (RNTR3), EC 1.17.4.2
   CTP + Reduced thioredoxin => DCTP + H2O + Oxidized thioredoxin  (cytosol)
   Genes: WP_047260067.1

42. Deoxycytidine deaminase (DCYTD), EC 3.5.4.5
   Deoxycytidine + H+ + H2O => Deoxyuridine + Ammonium  (cytosol)
   Genes: WP_047259808.1

43. GTP diphosphohydrolase (GTPH1), EC 3.6.1.5
   GTP + 2 H2O => GMP + 2 H+ + 2 Phosphate  (cytosol)
   Genes: WP_047259682.1

44. GTP amine hydrolysis (spontaneous) (GTPHs)
   GTP + H+ + H2O => Ammonium + XTP  (cytosol)
   Genes: none (spontaneous)

45. Nucleoside triphosphate pyrophosphorylase (xtp) (NTPP11), EC 3.6.1.66
   H2O + XTP => H+ + Diphosphate + Xanthosine 5'-phosphate  (cytosol)
   Genes: WP_047260088.1

46. Inosine hydrolase (INSH), EC 3.2.2.8
   H2O + Inosine => Hypoxanthine + D-Ribose  (cytosol)
   Genes: WP_082121376.1

47. Nucleoside-diphosphate kinase (ATP:GDP) (NDPK1), EC 2.7.4.6
   ATP + GDP <=> ADP + GTP  (cytosol)
   Genes: WP_047260008.1

48. Nucleoside-diphosphate kinase (ATP:UDP) (NDPK2), EC 2.7.4.6
   ATP + UDP <=> ADP + UTP  (cytosol)
   Genes: WP_047260008.1

49. Nucleoside triphosphate pyrophosphorylase (utp) (NTPP8), EC 3.6.1.8
   H2O + UTP => H+ + Diphosphate + UMP  (cytosol)
   Genes: WP_047259276.1

50. Ribonucleoside triphosphate reductase  UTP (RNTR4), EC 1.17.4.2
   Reduced thioredoxin + UTP => DUTP + H2O + Oxidized thioredoxin  (cytosol)
   Genes: WP_047260067.1

51. Nicotinate-nucleotide adenylyltransferase (NNATr), EC 2.7.7.18
   ATP + H+ + Nicotinate D-ribonucleotide <=> Deamino-NAD+ + Diphosphate  (cytosol)
   Genes: WP_047259998.1

52. Nucleoside-triphosphatase (GTP) (NTP3), EC 3.6.5.6
   GTP + H2O => GDP + H+ + Phosphate  (cytosol)
   Genes: WP_047259111.1

53. Nucleoside triphosphate pyrophosphorylase (gtp) (NTPP2), EC 3.6.1.8
   GTP + H2O => GMP + H+ + Diphosphate  (cytosol)
   Genes: WP_047259276.1

54. Nucleoside triphosphate pyrophosphorylase (atp) (NTPP6), EC 3.6.1.8
   ATP + H2O => AMP + H+ + Diphosphate  (cytosol)
   Genes: WP_047259276.1

55. Nucleoside triphosphate tripolyhydrolase (NTPTP2)
   GTP + H2O => Guanosine + Inorganic triphosphate  (cytosol)
   Genes: WP_047259948.1

56. Ribonucleoside-diphosphate reductase (ADP) (RNDR1), EC 1.17.4.1
   ADP + Reduced thioredoxin => DADP + H2O + Oxidized thioredoxin  (cytosol)
   Genes: WP_047260390.1

57. Deoxyadenylate kinase (DADK), EC 2.7.4.3
   ATP + DAMP <=> ADP + DADP  (cytosol)
   Genes: WP_082121370.1

58. Nucleoside-diphosphate kinase (ATP:dADP) (NDPK8), EC 2.7.4.6
   ATP + DADP <=> ADP + DATP  (cytosol)
   Genes: WP_047260008.1

59. Nucleoside triphosphate pyrophosphorylase (datp) (NTPP5), EC 3.6.1.19
   DATP + H2O => DAMP + H+ + Diphosphate  (cytosol)
   Genes: WP_047259276.1

60. Ribonucleoside-diphosphate reductase (GDP) (RNDR2), EC 1.17.4.1
   GDP + Reduced thioredoxin => DGDP + H2O + Oxidized thioredoxin  (cytosol)
   Genes: WP_047260390.1 or (WP_047260097.1 and WP_082121337.1)

61. Deoxyguanylate kinase (dGMP:ATP) (DGK1), EC 2.7.4.8
   ATP + DGMP <=> ADP + DGDP  (cytosol)
   Genes: WP_047259644.1

62. Nucleoside-diphosphate kinase (ATP:dGDP) (NDPK5), EC 2.7.4.6
   ATP + DGDP <=> ADP + DGTP  (cytosol)
   Genes: WP_047260008.1

63. Nucleoside triphosphate pyrophosphorylase (dgtp) (NTPP1), EC 3.6.1.19
   DGTP + H2O => DGMP + H+ + Diphosphate  (cytosol)
   Genes: WP_047259276.1

64. Nucleoside triphosphate tripolyhydrolase (NTPTP1), EC 3.1.5.1
   DGTP + H2O => Deoxyguanosine + Inorganic triphosphate  (cytosol)
   Genes: WP_047259948.1

65. Ribonucleoside-diphosphate reductase (UDP) (RNDR4), EC 1.17.4.1
   Reduced thioredoxin + UDP => DUDP + H2O + Oxidized thioredoxin  (cytosol)
   Genes: WP_047260390.1

66. Ribonucleoside triphosphate reductase  ATP (RNTR1), EC 1.17.4.2
   ATP + Reduced thioredoxin => DATP + H2O + Oxidized thioredoxin  (cytosol)
   Genes: WP_047260067.1

67. Ribonucleoside triphosphate reductase  GTP (RNTR2), EC 1.17.4.2
   GTP + Reduced thioredoxin => DGTP + H2O + Oxidized thioredoxin  (cytosol)
   Genes: WP_047260067.1

68. Xanthosine hydrolase (XTSNH), EC 3.2.2.1
   H2O + Xanthosine => D-Ribose + Xanthine  (cytosol)
   Genes: WP_082121376.1

Genes: WP_047258993.1, WP_047259683.1, WP_047258744.1, WP_047260643.1, WP_047260189.1, WP_047260469.1, WP_047259808.1, WP_047259524.1, WP_082121370.1, WP_047260293.1, WP_047259644.1, WP_047259102.1, WP_047259800.1, WP_047259276.1, WP_047259709.1, WP_047259682.1, WP_047260200.1, WP_082121376.1, WP_047260008.1, WP_047259998.1, WP_047259111.1, WP_047260088.1, WP_047259948.1, WP_047260390.1, WP_047260097.1, WP_082121337.1, WP_082121282.1, WP_047260067.1, WP_047259807.1, WP_047259210.1, WP_047259753.1, WP_047259782.1, WP_047259068.1, WP_047259651.1